L-lysine degradation via saccharopine pathway in Psittacicella gerlachiana

Class: Amino-acid degradation. Proteins placed by automatic annotation (unreviewed entries).

Sub-pathway: glutaryl-CoA from L-lysine
Step 6 of 6: dihydrolipoyllysine-residue succinyltransferase (EC 2.3.1.61). Genes: sucB (CKF59_04445, A0A3A1YFW9)
  N(6)-[(R)-dihydrolipoyl]-L-lysyl-[protein] + succinyl-CoA = N(6)-[(R)-S(8)-succinyldihydrolipoyl]-L-lysyl-[protein] + CoA [RHEA:15213]
